Chlorella Ohadii GEM (fayazsoleymani/c_ohadii_GEM), a genome-scale metabolic model of Chlorella ohadii: subsystems with one or two reactions (part 9 of 9)
The model file names no subsystems; reactions are grouped by the subsystem or pathway that their identifiers have in BiGG, VMH, KEGG or MetaCyc, so a group may be only a fragment of its pathway.

phosphatidylethanolamine synthesis, endoplasmic reticulum
1. ethanolaminephosphotransferase (dRXN_EPT_r8_ENDOPLASMICRETICULUM)
   [GL0201] DG(18:0/18:1(9Z)) + CDP-ethanolamine -> [GP0201] PE(18:0/18:1(9Z)) + H+ + CMP  (endoplasmicReticulum)
2. ethanolaminephosphotransferase (dRXN_EPT_r11_ENDOPLASMICRETICULUM)
   [GL0201] DG(18:1(9Z)/18:1(9Z)) + CDP-ethanolamine -> [GP0201] PE(18:1(9Z)/18:1(9Z)) + H+ + CMP  (endoplasmicReticulum)

homofuraneol biosynthesis
1. (2E)-2-ethylidene-4-hydroxy-5-methyl-3(2H)-furanone reductase_mitochondrion (RXN-9564), EC 1.3.1.105
   H+ + NADPH + (2E)-2-ethylidene-4-hydroxy-5-methyl-3(2H)-furanone -> NADP+ + homofuraneol  (mitochondrion)
   Genes: KAI7838708.1 or KAI7842038.1 or KAI7845014.1

glycogen biosynthesis I (from ADP-D-Glucose)
1. phosphoglucomutase;alpha-phosphoglucomutase (PHOSPHOGLUCMUT-RXN_r), EC 5.4.2.2
   D-glucopyranose-6-phosphate -> alpha-D-glucopyranose 1-phosphate  (cytoplasm)
   Genes: KAI7841900.1 and KAI7844144.1
2. glucose 1-phosphate adenylyltransferase;ADP-glucose pyrophosphorylase;glucose-1-phosphate adenylyltransferase_cytoplasm (GLUC1PADENYLTRANS-RXN), EC 2.7.7.27
   alpha-D-glucopyranose 1-phosphate + H+ + ATP -> diphosphate + ADP-alpha-D-glucose  (cytoplasm)
   Genes: KAI7839496.1 and KAI7842730.1 and KAI7843515.1

thiosulfate disproportionation IV (rhodanese)
1. thiosulfate sulfurtransferase;thiosulfite-cleaving enzyme;thiosulfate-sulfurtransferase_thylakoidPlastid (arm_THIOSULFATE-SULFURTRANSFERASE-RXN), EC 2.8.1.1
   hydrogen cyanide [thylakoidPlastid] + thiosulfate [thylakoidPlastid] -> pmet_THIOSULFATE-SULFURTRANSFERASE-RXN [0]
   Genes: KAI7841183.1 or KAI7842175.1

arsenate detoxification I (mammalian)
1. S-adenosyl-L-methionine:arsenite As-methyltransferase_lysosomeVacuole (2.1.1.137-RXN), EC 2.1.1.137
   arsenic triglutathione + 2 Red-Thioredoxin + 2 S-adenosyl-L-methionine + H2O -> 2 S-adenosyl-L-homocysteine + dimethylarsonite + 3 glutathione + 2 Ox-Thioredoxin  (lysosomeVacuole)
   Genes: KAI7839437.1 or KAI7840913.1

grixazone biosynthesis
1. aspartokinase;aspartate kinase I;aspartate kinase II;aspartate kinase III_mitochondrion (arm_ASPARTATEKIN-RXN), EC 2.7.2.4
   ATP [mitochondrion] + L-aspartate [mitochondrion] -> pmet_ASPARTATEKIN-RXN [0]
   Genes: KAI7836463.1 and KAI7842465.1 and KAI7842466.1 and KAI7846055.1
2. aspartate-semialdehyde dehydrogenase;aspartate semialdehyde dehydrogenase;aspartate-beta-semialdehyde dehydrogenase (ASPARTATE-SEMIALDEHYDE-DEHYDROGENASE-RXN_r), EC 1.2.1.11
   H+ + NADPH + L-aspartyl-4-phosphate -> phosphate + NADP+ + L-aspartate 4-semialdehyde  (mitochondrion)
   Genes: KAI7841084.1

norspermidine biosynthesis
1. aspartokinase;aspartate kinase I;aspartate kinase II;aspartate kinase III_mitochondrion (arm_ASPARTATEKIN-RXN), EC 2.7.2.4
   ATP [mitochondrion] + L-aspartate [mitochondrion] -> pmet_ASPARTATEKIN-RXN [0]
   Genes: KAI7836463.1 and KAI7842465.1 and KAI7842466.1 and KAI7846055.1
2. aspartate-semialdehyde dehydrogenase;aspartate semialdehyde dehydrogenase;aspartate-beta-semialdehyde dehydrogenase (ASPARTATE-SEMIALDEHYDE-DEHYDROGENASE-RXN_r), EC 1.2.1.11
   H+ + NADPH + L-aspartyl-4-phosphate -> phosphate + NADP+ + L-aspartate 4-semialdehyde  (mitochondrion)
   Genes: KAI7841084.1

spermidine biosynthesis II
1. aspartokinase;aspartate kinase I;aspartate kinase II;aspartate kinase III_mitochondrion (arm_ASPARTATEKIN-RXN), EC 2.7.2.4
   ATP [mitochondrion] + L-aspartate [mitochondrion] -> pmet_ASPARTATEKIN-RXN [0]
   Genes: KAI7836463.1 and KAI7842465.1 and KAI7842466.1 and KAI7846055.1
2. aspartate-semialdehyde dehydrogenase;aspartate semialdehyde dehydrogenase;aspartate-beta-semialdehyde dehydrogenase (ASPARTATE-SEMIALDEHYDE-DEHYDROGENASE-RXN_r), EC 1.2.1.11
   H+ + NADPH + L-aspartyl-4-phosphate -> phosphate + NADP+ + L-aspartate 4-semialdehyde  (mitochondrion)
   Genes: KAI7841084.1

ectoine biosynthesis
1. aspartokinase;aspartate kinase I;aspartate kinase II;aspartate kinase III_mitochondrion (arm_ASPARTATEKIN-RXN), EC 2.7.2.4
   ATP [mitochondrion] + L-aspartate [mitochondrion] -> pmet_ASPARTATEKIN-RXN [0]
   Genes: KAI7836463.1 and KAI7842465.1 and KAI7842466.1 and KAI7846055.1
2. aspartate-semialdehyde dehydrogenase;aspartate semialdehyde dehydrogenase;aspartate-beta-semialdehyde dehydrogenase (ASPARTATE-SEMIALDEHYDE-DEHYDROGENASE-RXN_r), EC 1.2.1.11
   H+ + NADPH + L-aspartyl-4-phosphate -> phosphate + NADP+ + L-aspartate 4-semialdehyde  (mitochondrion)
   Genes: KAI7841084.1

pyruvate fermentation to (S)-acetoin
1. acetolactate synthase;(S)-2-acetolactate synthase;pyruvate:pyruvate acetaldehydetransferase (decarboxylating);alpha-acetolactate synthase_cytoplasm (arm_ACETOLACTSYN-RXN), EC 2.2.1.6
   H+ [cytoplasm] + 2 pyruvate [cytoplasm] -> pmet_ACETOLACTSYN-RXN [0]
   Genes: KAI7836323.1 and KAI7837666.1 and KAI7837667.1 and KAI7844557.1

pyruvate fermentation to (R)-acetoin I
1. acetolactate synthase;(S)-2-acetolactate synthase;pyruvate:pyruvate acetaldehydetransferase (decarboxylating);alpha-acetolactate synthase_cytoplasm (arm_ACETOLACTSYN-RXN), EC 2.2.1.6
   H+ [cytoplasm] + 2 pyruvate [cytoplasm] -> pmet_ACETOLACTSYN-RXN [0]
   Genes: KAI7836323.1 and KAI7837666.1 and KAI7837667.1 and KAI7844557.1

acetyl-CoA biosynthesis III (from citrate)
1. ATP-citrate lyase;ATP-citrate synthase_mitochondrion (ATP-CITRATE-PRO-S--LYASE-RXN), EC 2.3.3.8
   ATP + citrate + CoA -> ADP + oxaloacetate + phosphate + acetyl-CoA  (mitochondrion)
   Genes: KAI7836807.1 and KAI7841295.1

indole-3-acetate biosynthesis IV (bacteria)
1. indoleacetamide hydrolase;indole-3-acetamide amidohydrolase;indole-3-acetamide amidase_peroxisome (arm_RXNN-404), EC 3.5.1.4
   H2O [peroxisome] + (indol-3-yl)acetamide [peroxisome] -> pmet_RXNN-404 [0]
   Genes: KAI7835483.1 or KAI7841639.1

indole-3-acetate biosynthesis III (bacteria)
1. indoleacetamide hydrolase;indole-3-acetamide amidohydrolase;indole-3-acetamide amidase_peroxisome (arm_RXNN-404), EC 3.5.1.4
   H2O [peroxisome] + (indol-3-yl)acetamide [peroxisome] -> pmet_RXNN-404 [0]
   Genes: KAI7835483.1 or KAI7841639.1

sulfate activation for sulfonation
1. adenylyl-sulfate kinase;APS kinase;adenylylsulfate kinase_cytoplasm (ADENYLYLSULFKIN-RXN), EC 2.7.1.25
   ATP + adenosine 5'-phosphosulfate -> 3'-phosphoadenylyl-sulfate + H+ + ADP  (cytoplasm)
   Genes: KAI7845967.1 or KAI7839658.1 or KAI7839659.1
2. sulfate adenylyltransferase;ATP sulfurylase (SULFATE-ADENYLYLTRANS-RXN_r), EC 2.7.7.4
   diphosphate + adenosine 5'-phosphosulfate -> H+ + ATP + sulfate  (cytoplasm)
   Genes: KAI7837374.1 or KAI7842613.1 or KAI7837089.1 or KAI7840385.1 or KAI7840718.1

phytate degradation I
1. inositol-1(or 4)-monophosphatase;myo-inositol-1-phosphate monophosphatase;myo-inositol 1-phosphate monophosphatase;inositol-phosphate phosphatase_cytoplasm (arm_RXN0-5408), EC 3.1.3.25
   H2O [cytoplasm] + 1D-myo-inositol 1-monophosphate [cytoplasm] -> pmet_RXN0-5408 [0]
   Genes: (KAI7843873.1 and KAI7844648.1) or KAI7839287.1

mycobacterial sulfolipid biosynthesis
1. RXN-9549_mitochondrion (RXN-9549), EC 3.1.2.14
   H2O + Palmitoyl-ACPs -> H+ + Acyl-carrier protein + palmitate  (mitochondrion)
   Genes: (KAI7835373.1 and KAI7839836.1 and KAI7841988.1) or KAI7844434.1

spermine and spermidine degradation II
1. spermidine oxidase_cytoplasm (arm_RXN-10747), EC 1.5.3.14
   oxygen [cytoplasm] + H2O [cytoplasm] + spermidine [cytoplasm] -> pmet_RXN-10747 [0]
   Genes: KAI7839245.1 or KAI7844576.1 or KAI7845407.1

oleate biosynthesis II (animals and fungi)
1. stearoyl-CoA Delta9-desaturase;stearoyl-CoA 9-desaturase_endoplasmicReticulum (arm_1.14.19.1-RXN), EC 1.14.19.1
   2 FERROCYTOCHROME-B5 [endoplasmicReticulum] + 2 H+ [endoplasmicReticulum] + oxygen [endoplasmicReticulum] + stearoyl-CoA [endoplasmicReticulum] -> pmet_1.14.19.1-RXN [0]
   Genes: KAI7845853.1 or KAI7836294.1

ferulate and sinapate biosynthesis
1. coniferaldehyde:NAD(P)+ oxidoreductase_mitochondrion (arm_RXN-1241), EC 1.2.1.68
   H2O [mitochondrion] + NAD-P-OR-NOP [mitochondrion] + coniferaldehyde [mitochondrion] -> pmet_RXN-1241 [0]
   Genes: KAI7838277.1 or KAI7843054.1 or KAI7845087.1
2. sinapaldehyde:NAD(P)+ oxidoreductase (arm_RXN-8014)
   NADP+ [cytoplasm] + sinapaldehyde [cytoplasm] + H2O [cytoplasm] -> pmet_RXN-8014 [0]
   Genes: KAI7838277.1 or KAI7843054.1 or KAI7845087.1 Closed in the default model.

Primary bile acid biosynthesis
1. 1.14.13.98-RXN_endoplasmicReticulum (arm_1.14.13.98-RXN), EC 1.14.14.25
   cholesterol [endoplasmicReticulum] + oxygen [endoplasmicReticulum] + Red-NADPH-Hemoprotein-Reductases [endoplasmicReticulum] -> pmet_1.14.13.98-RXN [0]
   Genes: KAI7836150.1 or KAI7840956.1

Lysine biosynthesis
1. L-Homoserine:NAD+ oxidoreductase_mitochondrion (arm_R01773)
   NAD+ [mitochondrion] + L-homoserine [mitochondrion] -> pmet_R01773 [0]
   Genes: KAI7842466.1 or KAI7836463.1 or KAI7842465.1

dissimilatory sulfate reduction II (to thiosulfate)
1. sulfate adenylyltransferase;ATP sulfurylase (SULFATE-ADENYLYLTRANS-RXN_r), EC 2.7.7.4
   diphosphate + adenosine 5'-phosphosulfate -> H+ + ATP + sulfate  (cytoplasm)
   Genes: KAI7837374.1 or KAI7842613.1 or KAI7837089.1 or KAI7840385.1 or KAI7840718.1

dissimilatory sulfate reduction I (to hydrogen sufide))
1. sulfate adenylyltransferase;ATP sulfurylase (SULFATE-ADENYLYLTRANS-RXN_r), EC 2.7.7.4
   diphosphate + adenosine 5'-phosphosulfate -> H+ + ATP + sulfate  (cytoplasm)
   Genes: KAI7837374.1 or KAI7842613.1 or KAI7837089.1 or KAI7840385.1 or KAI7840718.1

sulfite oxidation III
1. sulfate adenylyltransferase;ATP sulfurylase (SULFATE-ADENYLYLTRANS-RXN_r), EC 2.7.7.4
   diphosphate + adenosine 5'-phosphosulfate -> H+ + ATP + sulfate  (cytoplasm)
   Genes: KAI7837374.1 or KAI7842613.1 or KAI7837089.1 or KAI7840385.1 or KAI7840718.1

L-isoleucine biosynthesis V
1. L-isoleucine:2-oxoglutarate aminotransferase;branched-chain-amino-acid aminotransferase;isoleucine transaminase (BRANCHED-CHAINAMINOTRANSFERILEU-RXN_r), EC 2.6.1.42
   (S)-3-methyl-2-oxopentanoate + L-glutamate -> 2-oxoglutarate + L-isoleucine  (cytoplasm)
   Genes: KAI7837354.1 or KAI7843526.1

L-isoleucine degradation I
1. L-isoleucine:2-oxoglutarate aminotransferase;branched-chain-amino-acid aminotransferase;isoleucine transaminase (BRANCHED-CHAINAMINOTRANSFERILEU-RXN_r), EC 2.6.1.42
   (S)-3-methyl-2-oxopentanoate + L-glutamate -> 2-oxoglutarate + L-isoleucine  (cytoplasm)
   Genes: KAI7837354.1 or KAI7843526.1

L-isoleucine degradation II
1. L-isoleucine:2-oxoglutarate aminotransferase;branched-chain-amino-acid aminotransferase;isoleucine transaminase (BRANCHED-CHAINAMINOTRANSFERILEU-RXN_r), EC 2.6.1.42
   (S)-3-methyl-2-oxopentanoate + L-glutamate -> 2-oxoglutarate + L-isoleucine  (cytoplasm)
   Genes: KAI7837354.1 or KAI7843526.1

L-proline biosynthesis III (from L-ornithine)
1. ornithine aminotransferase;ornithine delta-transaminase;ornithine delta-aminotransferase;ornithine-delta-aminotransferase (ORNITHINE-GLU-AMINOTRANSFERASE-RXN_r), EC 2.6.1.13
   L-glutamate-5-semialdehyde + L-glutamate -> 2-oxoglutarate + L-ornithine  (cytoplasm)
   Genes: KAI7836476.1
2. pyrroline-5-carboxylate reductase;PCA reductase (PYRROLINECARBREDUCT-RXN), EC 1.5.1.2
   (S)-1-pyrroline-5-carboxylate + NADH-P-OR-NOP + 2 H+ -> NAD-P-OR-NOP + L-proline  (cytoplasm)
   Genes: KAI7838954.1 and KAI7843958.1 Closed in the default model.

L-ornithine degradation II (Stickland reaction)
1. ornithine aminotransferase;ornithine delta-transaminase;ornithine delta-aminotransferase;ornithine-delta-aminotransferase (ORNITHINE-GLU-AMINOTRANSFERASE-RXN_r), EC 2.6.1.13
   L-glutamate-5-semialdehyde + L-glutamate -> 2-oxoglutarate + L-ornithine  (cytoplasm)
   Genes: KAI7836476.1
2. pyrroline-5-carboxylate reductase;PCA reductase (PYRROLINECARBREDUCT-RXN), EC 1.5.1.2
   (S)-1-pyrroline-5-carboxylate + NADH-P-OR-NOP + 2 H+ -> NAD-P-OR-NOP + L-proline  (cytoplasm)
   Genes: KAI7838954.1 and KAI7843958.1 Closed in the default model.

L-arginine degradation VI (arginase 2 pathway)
1. ornithine aminotransferase;ornithine delta-transaminase;ornithine delta-aminotransferase;ornithine-delta-aminotransferase (ORNITHINE-GLU-AMINOTRANSFERASE-RXN_r), EC 2.6.1.13
   L-glutamate-5-semialdehyde + L-glutamate -> 2-oxoglutarate + L-ornithine  (cytoplasm)
   Genes: KAI7836476.1
2. pyrroline-5-carboxylate reductase;PCA reductase (PYRROLINECARBREDUCT-RXN), EC 1.5.1.2
   (S)-1-pyrroline-5-carboxylate + NADH-P-OR-NOP + 2 H+ -> NAD-P-OR-NOP + L-proline  (cytoplasm)
   Genes: KAI7838954.1 and KAI7843958.1 Closed in the default model.

L-histidine degradation III
1. methenyltetrahydrofolate cyclohydrolase;methenyl tetrahydrofolate cyclohydrolase;5,10-methenyl-tetrahydropteroyl-[gamma-Glu] 5-hydrolase (decyclizing);5,10-methenyltetrahydrofolate 5-hydrolase (decyclizing) (dRXN_METHENYLTHFCYCLOHYDRO-RXN_CYTOPLASM_r)
   H+ + FORMYL-THF-GLU-N -> 5-10-METHENYL-THF-GLU-N + H2O  (cytoplasm)
   Genes: KAI7838192.1 and KAI7845704.1
2. methenyltetrahydrofolate cyclohydrolase;methenyl tetrahydrofolate cyclohydrolase;5,10-methenyl-tetrahydropteroyl-[gamma-Glu] 5-hydrolase (decyclizing);5,10-methenyltetrahydrofolate 5-hydrolase (decyclizing)_mitochondrion (dRXN_METHENYLTHFCYCLOHYDRO-RXN_MITOCHONDRION_r)
   FORMYL-THF-GLU-N + H+ -> H2O + 5-10-METHENYL-THF-GLU-N  (mitochondrion)
   Genes: KAI7845206.1

glycogen degradation II
1. phosphoglucomutase;alpha-phosphoglucomutase (PHOSPHOGLUCMUT-RXN_r), EC 5.4.2.2
   D-glucopyranose-6-phosphate -> alpha-D-glucopyranose 1-phosphate  (cytoplasm)
   Genes: KAI7841900.1 and KAI7844144.1

chitin biosynthesis
1. phosphoglucomutase;alpha-phosphoglucomutase (PHOSPHOGLUCMUT-RXN_r), EC 5.4.2.2
   D-glucopyranose-6-phosphate -> alpha-D-glucopyranose 1-phosphate  (cytoplasm)
   Genes: KAI7841900.1 and KAI7844144.1
2. glucose-6-phosphate isomerase;phosphoglucose isomerase;phosphohexose isomerase;glucose 6-phosphate isomerase;Glucose-6-phosphate isomerase (arm_PGLUCISOM-RXN), EC 5.3.1.9
   D-glucopyranose-6-phosphate [cytoplasm] -> pmet_PGLUCISOM-RXN [0]
   Genes: KAI7835527.1 and KAI7837397.1 Closed in the default model.

glycogen biosynthesis III (from alpha-maltose 1-phosphate)
1. phosphoglucomutase;alpha-phosphoglucomutase (PHOSPHOGLUCMUT-RXN_r), EC 5.4.2.2
   D-glucopyranose-6-phosphate -> alpha-D-glucopyranose 1-phosphate  (cytoplasm)
   Genes: KAI7841900.1 and KAI7844144.1

sucrose degradation IV (sucrose phosphorylase)
1. phosphoglucomutase;alpha-phosphoglucomutase (PHOSPHOGLUCMUT-RXN_r), EC 5.4.2.2
   D-glucopyranose-6-phosphate -> alpha-D-glucopyranose 1-phosphate  (cytoplasm)
   Genes: KAI7841900.1 and KAI7844144.1
2. glucose-6-phosphate isomerase;phosphoglucose isomerase;phosphohexose isomerase;glucose 6-phosphate isomerase;Glucose-6-phosphate isomerase (arm_PGLUCISOM-RXN), EC 5.3.1.9
   D-glucopyranose-6-phosphate [cytoplasm] -> pmet_PGLUCISOM-RXN [0]
   Genes: KAI7835527.1 and KAI7837397.1 Closed in the default model.

streptomycin biosynthesis
1. phosphoglucomutase;alpha-phosphoglucomutase (PHOSPHOGLUCMUT-RXN_r), EC 5.4.2.2
   D-glucopyranose-6-phosphate -> alpha-D-glucopyranose 1-phosphate  (cytoplasm)
   Genes: KAI7841900.1 and KAI7844144.1

starch degradation III
1. phosphoglucomutase;alpha-phosphoglucomutase (PHOSPHOGLUCMUT-RXN_r), EC 5.4.2.2
   D-glucopyranose-6-phosphate -> alpha-D-glucopyranose 1-phosphate  (cytoplasm)
   Genes: KAI7841900.1 and KAI7844144.1

starch degradation V
1. phosphoglucomutase;alpha-phosphoglucomutase (PHOSPHOGLUCMUT-RXN_r), EC 5.4.2.2
   D-glucopyranose-6-phosphate -> alpha-D-glucopyranose 1-phosphate  (cytoplasm)
   Genes: KAI7841900.1 and KAI7844144.1

trehalose degradation V
1. phosphoglucomutase;alpha-phosphoglucomutase (PHOSPHOGLUCMUT-RXN_r), EC 5.4.2.2
   D-glucopyranose-6-phosphate -> alpha-D-glucopyranose 1-phosphate  (cytoplasm)
   Genes: KAI7841900.1 and KAI7844144.1

GDP-glucose biosynthesis
1. phosphoglucomutase;alpha-phosphoglucomutase (PHOSPHOGLUCMUT-RXN_r), EC 5.4.2.2
   D-glucopyranose-6-phosphate -> alpha-D-glucopyranose 1-phosphate  (cytoplasm)
   Genes: KAI7841900.1 and KAI7844144.1

glycogen degradation I
1. phosphoglucomutase;alpha-phosphoglucomutase (PHOSPHOGLUCMUT-RXN_r), EC 5.4.2.2
   D-glucopyranose-6-phosphate -> alpha-D-glucopyranose 1-phosphate  (cytoplasm)
   Genes: KAI7841900.1 and KAI7844144.1

superpathway of photosynthetic hydrogen production
1. NAD(P)H: plastoquinone dehydrogenase (RXN-12303_r), EC 1.6.5.2
   NAD-P-OR-NOP + Plastoquinols -> H+ + NADH-P-OR-NOP + PLASTOQUINONE  (chloroplast)
   Genes: KAI7846469.1 or KAI7841455.1 or KAI7836386.1 or KAI7836387.1 or KAI7837412.1 or KAI7837687.1 or KAI7837688.1

Fe(II) oxidation
1. NADH dehydrogenase;NADH-ubiquinone oxidoreductase;proton-translocating NADH-quinone oxidoreductase;NADH:ubiquinone oxidoreductase (H+-transporting) (NADH-DEHYDROG-A-RXN_r), EC 7.1.1.2
   4 H+ + Ubiquinols + NAD+ -> Ubiquinones + NADH  (mitochondrion)
   Genes: (KAI7835770.1 and KAI7840320.1 and KAI7842023.1 and KAI7842350.1 and KAI7842375.1 and KAI7843340.1 and KAI7845002.1 and KAI7846468.1) or KAI7835796.1 or KAI7837295.1 or KAI7838730.1 or KAI7838973.1

NADH to cytochrome bo oxidase electron transfer I
1. NADH dehydrogenase;NADH-ubiquinone oxidoreductase;proton-translocating NADH-quinone oxidoreductase;NADH:ubiquinone oxidoreductase (H+-transporting) (NADH-DEHYDROG-A-RXN_r), EC 7.1.1.2
   4 H+ + Ubiquinols + NAD+ -> Ubiquinones + NADH  (mitochondrion)
   Genes: (KAI7835770.1 and KAI7840320.1 and KAI7842023.1 and KAI7842350.1 and KAI7842375.1 and KAI7843340.1 and KAI7845002.1 and KAI7846468.1) or KAI7835796.1 or KAI7837295.1 or KAI7838730.1 or KAI7838973.1

NADH to cytochrome bd oxidase electron transfer I
1. NADH dehydrogenase;NADH-ubiquinone oxidoreductase;proton-translocating NADH-quinone oxidoreductase;NADH:ubiquinone oxidoreductase (H+-transporting) (NADH-DEHYDROG-A-RXN_r), EC 7.1.1.2
   4 H+ + Ubiquinols + NAD+ -> Ubiquinones + NADH  (mitochondrion)
   Genes: (KAI7835770.1 and KAI7840320.1 and KAI7842023.1 and KAI7842350.1 and KAI7842375.1 and KAI7843340.1 and KAI7845002.1 and KAI7846468.1) or KAI7835796.1 or KAI7837295.1 or KAI7838730.1 or KAI7838973.1

anaerobic energy metabolism (invertebrates, cytosol)
1. malate dehydrogenase;malate dehydrogenase (NAD-linked);malate dehydrogenase (NAD) (MALATE-DEH-RXN_r), EC 1.1.1.37
   oxaloacetate + H+ + NADH -> (S)-malate + NAD+  (mitochondrion)
   Genes: KAI7836927.1 or KAI7845195.1 or (KAI7836254.1 and KAI7845353.1)
2. aspartate aminotransferase;aspartate transaminase_mitochondrion (ASPAMINOTRANS-RXN_r), EC 2.6.1.1
   L-glutamate + oxaloacetate -> 2-oxoglutarate + L-aspartate  (mitochondrion)
   Genes: KAI7843901.1 or KAI7836238.1

malate/L-aspartate shuttle pathway
1. malate dehydrogenase;malate dehydrogenase (NAD-linked);malate dehydrogenase (NAD) (MALATE-DEH-RXN_r), EC 1.1.1.37
   oxaloacetate + H+ + NADH -> (S)-malate + NAD+  (mitochondrion)
   Genes: KAI7836927.1 or KAI7845195.1 or (KAI7836254.1 and KAI7845353.1)
2. aspartate aminotransferase;aspartate transaminase_mitochondrion (ASPAMINOTRANS-RXN_r), EC 2.6.1.1
   L-glutamate + oxaloacetate -> 2-oxoglutarate + L-aspartate  (mitochondrion)
   Genes: KAI7843901.1 or KAI7836238.1

ATP biosynthesis
1. ATP synthase;ATP hydrolase;H+-translocating V-ATPase (ATPSYN-RXN_r), EC 7.1.2.2
   ADP + 4 H+ + phosphate -> ATP + H2O  (mitochondrion)
   Genes: KAI7836818.1 and KAI7837600.1 and KAI7838009.1 and KAI7839439.1 and KAI7839457.1 and KAI7839689.1 and KAI7839690.1 and KAI7840564.1 and KAI7841121.1 and KAI7842571.1 and KAI7842587.1 and KAI7843021.1 and KAI7843508.1 and KAI7843748.1

L-arginine degradation V (arginine deiminase pathway)
1. arginine deiminase (ARGININE-DEIMINASE-RXN_r), EC 3.5.3.6
   ammonium + L-citrulline -> L-arginine + H2O  (cytoplasm)
   Genes: KAI7836350.1

L-phenylalanine degradation VI (Stickland reaction)
1. phenylalanine transaminase;glutamate:phenylalanine aminotransferase;L-phenylalanine:2-oxoglutarate aminotransferase;L-phenylalanine aminotransferase;L-phenylalanine transaminase;glutamate:phenylpyruvate aminotransferase (RXN-10814_r), EC 2.6.1.1, 2.6.1.57, 2.6.1.27
   L-glutamate + 3-phenyl-2-oxopropanoate -> 2-oxoglutarate + L-phenylalanine  (cytoplasm)
   Genes: KAI7841624.1 or (KAI7836238.1 and KAI7840509.1 and KAI7843901.1 and KAI7844946.1) or KAI7842681.1

L-phenylalanine degradation II (anaerobic)
1. phenylalanine transaminase;glutamate:phenylalanine aminotransferase;L-phenylalanine:2-oxoglutarate aminotransferase;L-phenylalanine aminotransferase;L-phenylalanine transaminase;glutamate:phenylpyruvate aminotransferase (RXN-10814_r), EC 2.6.1.1, 2.6.1.57, 2.6.1.27
   L-glutamate + 3-phenyl-2-oxopropanoate -> 2-oxoglutarate + L-phenylalanine  (cytoplasm)
   Genes: KAI7841624.1 or (KAI7836238.1 and KAI7840509.1 and KAI7843901.1 and KAI7844946.1) or KAI7842681.1

L-phenylalanine degradation III
1. phenylalanine transaminase;glutamate:phenylalanine aminotransferase;L-phenylalanine:2-oxoglutarate aminotransferase;L-phenylalanine aminotransferase;L-phenylalanine transaminase;glutamate:phenylpyruvate aminotransferase (RXN-10814_r), EC 2.6.1.1, 2.6.1.57, 2.6.1.27
   L-glutamate + 3-phenyl-2-oxopropanoate -> 2-oxoglutarate + L-phenylalanine  (cytoplasm)
   Genes: KAI7841624.1 or (KAI7836238.1 and KAI7840509.1 and KAI7843901.1 and KAI7844946.1) or KAI7842681.1

O-Antigen nucleotide sugar biosynthesis
1. D-mannose-6-phosphate aldose-ketose-isomerase (R01819_r)
   beta-D-Fructose 6-phosphate -> D-Mannose 6-phosphate  (cytoplasm)
   Genes: KAI7837538.1

acetyl-CoA biosynthesis II (NADP-dependent pyruvate dehydrogenase)
1. pyruvate dehydrogenase (NADP+)_thylakoidPlastid (PYRUVATE-DEHYDROGENASE-NADP+-RXN_r), EC 1.2.1.51
   CO2 + NADPH + acetyl-CoA -> pyruvate + NADP+ + CoA  (thylakoidPlastid)
   Genes: KAI7839642.1 or KAI7839639.1

L-aspartate degradation I
1. aspartate aminotransferase;aspartate transaminase_mitochondrion (ASPAMINOTRANS-RXN_r), EC 2.6.1.1
   L-glutamate + oxaloacetate -> 2-oxoglutarate + L-aspartate  (mitochondrion)
   Genes: KAI7843901.1 or KAI7836238.1

L-aspartate biosynthesis
1. aspartate aminotransferase;aspartate transaminase_mitochondrion (ASPAMINOTRANS-RXN_r), EC 2.6.1.1
   L-glutamate + oxaloacetate -> 2-oxoglutarate + L-aspartate  (mitochondrion)
   Genes: KAI7843901.1 or KAI7836238.1

L-glutamate degradation II
1. aspartate aminotransferase;aspartate transaminase_mitochondrion (ASPAMINOTRANS-RXN_r), EC 2.6.1.1
   L-glutamate + oxaloacetate -> 2-oxoglutarate + L-aspartate  (mitochondrion)
   Genes: KAI7843901.1 or KAI7836238.1

L-leucine degradation IV (Stickland reaction)
1. L-leucine:2-oxoglutarate aminotransferase;leucine aminotransferase;leucine transaminase_mitochondrion (BRANCHED-CHAINAMINOTRANSFERLEU-RXN_r), EC 2.6.1.6, 2.6.1.42
   L-glutamate + 4-methyl-2-oxopentanoate -> L-leucine + 2-oxoglutarate  (mitochondrion)
   Genes: KAI7837354.1 or KAI7843526.1

L-leucine degradation III
1. L-leucine:2-oxoglutarate aminotransferase;leucine aminotransferase;leucine transaminase_mitochondrion (BRANCHED-CHAINAMINOTRANSFERLEU-RXN_r), EC 2.6.1.6, 2.6.1.42
   L-glutamate + 4-methyl-2-oxopentanoate -> L-leucine + 2-oxoglutarate  (mitochondrion)
   Genes: KAI7837354.1 or KAI7843526.1

Biomass and maintenance functions
1. Non-growth associated ATP maintenance (NGAM)
   H2O + ATP -> phosphate + H+ + ADP  (cytoplasm)

fermentation to 2-methylbutanoate
1. propionate CoA-transferase;propanoate-CoA transferase (PROPIONATE-COA-TRANSFERASE-RXN), EC 2.8.3.1
   acetyl-CoA [cytoplasm] + Propionate [cytoplasm] + 2.16218e-05 prot_KAI7842955.1 [0] -> acetate [cytoplasm] + Propionyl-CoA [cytoplasm]
   Genes: KAI7836601.1 Closed in the default model.

pyruvate fermentation to propanoate II (acrylate pathway)
1. propionate CoA-transferase;propanoate-CoA transferase (PROPIONATE-COA-TRANSFERASE-RXN), EC 2.8.3.1
   acetyl-CoA [cytoplasm] + Propionate [cytoplasm] + 2.16218e-05 prot_KAI7842955.1 [0] -> acetate [cytoplasm] + Propionyl-CoA [cytoplasm]
   Genes: KAI7836601.1 Closed in the default model.

1,2-dichloroethane degradation
1. chloroacetaldehyde dehydrogenase (dRXN_ALDXANAU-RXN_CYTOPLASM)
   NAD+ + H2O + 2-Chloroethanal -> NADH + 2 H+ + Chloroacetic acid  (cytoplasm)
   Genes: KAI7838277.1 or KAI7843054.1 or KAI7845087.1 Closed in the default model.
2. chloroacetaldehyde dehydrogenase_endoplasmicReticulum (dRXN_ALDXANAU-RXN_ENDOPLASMICRETICULUM)
   H2O + NAD+ + 2-Chloroethanal -> 2 H+ + NADH + Chloroacetic acid  (endoplasmicReticulum)
   Genes: KAI7843680.1 Closed in the default model.

Nitrogen metabolism
1. NOR (ambiguous) (RXN-14137), EC 1.7.1.14
   H2O [mitochondrion] + NADP+ [mitochondrion] + Nitrous oxide [mitochondrion] + 5.62045e-05 prot_KAI7837900.1 [0] -> H+ [mitochondrion] + NADPH [mitochondrion] + 2 NO [mitochondrion]
   Genes: KAI7836685.1 Closed in the default model.
2. nitric oxide reductase (RXN-12112), EC 1.7.1.14
   H2O [mitochondrion] + NAD-P-OR-NOP [mitochondrion] + Nitrous oxide [mitochondrion] + 5.62045e-05 prot_KAI7838688.1 [0] -> H+ [mitochondrion] + NADH-P-OR-NOP [mitochondrion] + 2 NO [mitochondrion]
   Genes: KAI7836685.1 Closed in the default model.

methiin metabolism
1. 2-Aminoacrylate aminohydrolase (RXN-8899)
   2-aminoprop-2-enoate + H2O -> ammonium + pyruvate  (cytoplasm) Closed in the default model.

ethiin metabolism
1. 2-Aminoacrylate aminohydrolase (RXN-8899)
   2-aminoprop-2-enoate + H2O -> ammonium + pyruvate  (cytoplasm) Closed in the default model.

alliin metabolism
1. 2-Aminoacrylate aminohydrolase (RXN-8899)
   2-aminoprop-2-enoate + H2O -> ammonium + pyruvate  (cytoplasm) Closed in the default model.

propanethial S-oxide biosynthesis
1. 2-Aminoacrylate aminohydrolase (RXN-8899)
   2-aminoprop-2-enoate + H2O -> ammonium + pyruvate  (cytoplasm) Closed in the default model.

(Z)-phenylmethanethial S-oxide biosynthesis
1. 2-Aminoacrylate aminohydrolase (RXN-8899)
   2-aminoprop-2-enoate + H2O -> ammonium + pyruvate  (cytoplasm) Closed in the default model.

sulfoacetaldehyde degradation IV
1. acylating aldehyde dehydrogenase;acetaldehyde dehydrogenase;acetaldehyde dehydrogenase (acetylating);acetaldehyde dehydrogenase (acylating) (ACETALD-DEHYDROG-RXN), EC 1.2.1.10
   CoA [cytoplasm] + NAD+ [cytoplasm] + ACETALD [cytoplasm] + 6.35255e-06 prot_KAI7840714.1 [0] -> acetyl-CoA [cytoplasm] + NADH [cytoplasm] + H+ [cytoplasm]
   Genes: KAI7843832.1 Closed in the default model.

L-threonine degradation IV
1. acylating aldehyde dehydrogenase;acetaldehyde dehydrogenase;acetaldehyde dehydrogenase (acetylating);acetaldehyde dehydrogenase (acylating) (ACETALD-DEHYDROG-RXN), EC 1.2.1.10
   CoA [cytoplasm] + NAD+ [cytoplasm] + ACETALD [cytoplasm] + 6.35255e-06 prot_KAI7840714.1 [0] -> acetyl-CoA [cytoplasm] + NADH [cytoplasm] + H+ [cytoplasm]
   Genes: KAI7843832.1 Closed in the default model.

ethanolamine utilization
1. acylating aldehyde dehydrogenase;acetaldehyde dehydrogenase;acetaldehyde dehydrogenase (acetylating);acetaldehyde dehydrogenase (acylating) (ACETALD-DEHYDROG-RXN), EC 1.2.1.10
   CoA [cytoplasm] + NAD+ [cytoplasm] + ACETALD [cytoplasm] + 6.35255e-06 prot_KAI7840714.1 [0] -> acetyl-CoA [cytoplasm] + NADH [cytoplasm] + H+ [cytoplasm]
   Genes: KAI7843832.1 Closed in the default model.

triethylamine degradation
1. acylating aldehyde dehydrogenase;acetaldehyde dehydrogenase;acetaldehyde dehydrogenase (acetylating);acetaldehyde dehydrogenase (acylating) (ACETALD-DEHYDROG-RXN), EC 1.2.1.10
   CoA [cytoplasm] + NAD+ [cytoplasm] + ACETALD [cytoplasm] + 6.35255e-06 prot_KAI7840714.1 [0] -> acetyl-CoA [cytoplasm] + NADH [cytoplasm] + H+ [cytoplasm]
   Genes: KAI7843832.1 Closed in the default model.

2-deoxy-alpha-D-ribose 1-phosphate degradation
1. acylating aldehyde dehydrogenase;acetaldehyde dehydrogenase;acetaldehyde dehydrogenase (acetylating);acetaldehyde dehydrogenase (acylating) (ACETALD-DEHYDROG-RXN), EC 1.2.1.10
   CoA [cytoplasm] + NAD+ [cytoplasm] + ACETALD [cytoplasm] + 6.35255e-06 prot_KAI7840714.1 [0] -> acetyl-CoA [cytoplasm] + NADH [cytoplasm] + H+ [cytoplasm]
   Genes: KAI7843832.1 Closed in the default model.

2-hydroxypenta-2,4-dienoate degradation
1. acylating aldehyde dehydrogenase;acetaldehyde dehydrogenase;acetaldehyde dehydrogenase (acetylating);acetaldehyde dehydrogenase (acylating) (ACETALD-DEHYDROG-RXN), EC 1.2.1.10
   CoA [cytoplasm] + NAD+ [cytoplasm] + ACETALD [cytoplasm] + 6.35255e-06 prot_KAI7840714.1 [0] -> acetyl-CoA [cytoplasm] + NADH [cytoplasm] + H+ [cytoplasm]
   Genes: KAI7843832.1 Closed in the default model.

acetylene degradation (anaerobic)
1. acylating aldehyde dehydrogenase;acetaldehyde dehydrogenase;acetaldehyde dehydrogenase (acetylating);acetaldehyde dehydrogenase (acylating) (ACETALD-DEHYDROG-RXN), EC 1.2.1.10
   CoA [cytoplasm] + NAD+ [cytoplasm] + ACETALD [cytoplasm] + 6.35255e-06 prot_KAI7840714.1 [0] -> acetyl-CoA [cytoplasm] + NADH [cytoplasm] + H+ [cytoplasm]
   Genes: KAI7843832.1 Closed in the default model.

2-aminoethylphosphonate degradation I
1. acylating aldehyde dehydrogenase;acetaldehyde dehydrogenase;acetaldehyde dehydrogenase (acetylating);acetaldehyde dehydrogenase (acylating) (ACETALD-DEHYDROG-RXN), EC 1.2.1.10
   CoA [cytoplasm] + NAD+ [cytoplasm] + ACETALD [cytoplasm] + 6.35255e-06 prot_KAI7840714.1 [0] -> acetyl-CoA [cytoplasm] + NADH [cytoplasm] + H+ [cytoplasm]
   Genes: KAI7843832.1 Closed in the default model.

ethanol degradation I
1. acylating aldehyde dehydrogenase;acetaldehyde dehydrogenase;acetaldehyde dehydrogenase (acetylating);acetaldehyde dehydrogenase (acylating) (ACETALD-DEHYDROG-RXN), EC 1.2.1.10
   CoA [cytoplasm] + NAD+ [cytoplasm] + ACETALD [cytoplasm] + 6.35255e-06 prot_KAI7840714.1 [0] -> acetyl-CoA [cytoplasm] + NADH [cytoplasm] + H+ [cytoplasm]
   Genes: KAI7843832.1 Closed in the default model.

conversion of succinate to propanoate
1. methylmalonyl-CoA mutase (METHYLMALONYL-COA-MUT-RXN), EC 5.4.99.2
   METHYL-MALONYL-COA [mitochondrion] + 5.14288e-05 prot_KAI7842723.1 [0] -> succinyl-CoA [mitochondrion]
   Genes: KAI7837599.1 Closed in the default model.

Propanoate metabolism
1. ATP:propanoate adenylyltransferase (R01354)
   ATP + Propionate -> diphosphate + Propionyladenylate  (cytoplasm)
   Genes: KAI7837757.1 or KAI7846128.1 or KAI7836632.1 or KAI7841806.1 or KAI7841884.1 Closed in the default model.
2. Propionyladenylate:CoA propionyltransferase (R00926)
   CoA + Propionyladenylate -> AMP + Propionyl-CoA  (cytoplasm)
   Genes: KAI7837757.1 or KAI7846128.1 or KAI7836632.1 or KAI7841806.1 or KAI7841884.1 Closed in the default model.

Carbon fixation in photosynthetic organisms
1. D-glyceraldehyde-3-phosphate:NADP+ oxidoreductase (phosphorylating) (arm_R01063)
   phosphoric acid [cytoplasm] + NADP+ [cytoplasm] + D-glyceraldehyde 3-phosphate [cytoplasm] -> pmet_R01063 [0]
   Genes: KAI7839438.1 or KAI7837751.1 Closed in the default model.

hydrogen sulfide biosynthesis II (mammalian)
1. L-cysteine desulfhydrase;L-cysteine desulfidase (arm_LCYSDESULF-RXN), EC 4.4.1.1, 4.4.1.28
   L-cysteine [cytoplasm] + H2O [cytoplasm] -> pmet_LCYSDESULF-RXN [0]
   Genes: KAI7845889.1 or KAI7839042.1 or KAI7840160.1 or KAI7841107.1 or KAI7841270.1 or KAI7841308.1 or KAI7842492.1 Closed in the default model.

D-serine metabolism
1. serine racemase (5.1.1.18-RXN), EC 5.1.1.10, 5.1.1.18
   L-serine [cytoplasm] + 3.81682e-05 prot_KAI7843112.1 [0] -> D-serine [cytoplasm]
   Genes: KAI7842202.1 Closed in the default model.

vancomycin resistance II
1. serine racemase (5.1.1.18-RXN), EC 5.1.1.10, 5.1.1.18
   L-serine [cytoplasm] + 3.81682e-05 prot_KAI7843112.1 [0] -> D-serine [cytoplasm]
   Genes: KAI7842202.1 Closed in the default model.

D-sorbitol biosynthesis I
1. glucose-6-phosphate isomerase;phosphoglucose isomerase;phosphohexose isomerase;glucose 6-phosphate isomerase;Glucose-6-phosphate isomerase (arm_PGLUCISOM-RXN), EC 5.3.1.9
   D-glucopyranose-6-phosphate [cytoplasm] -> pmet_PGLUCISOM-RXN [0]
   Genes: KAI7835527.1 and KAI7837397.1 Closed in the default model.

sucrose degradation III (sucrose invertase)
1. glucose-6-phosphate isomerase;phosphoglucose isomerase;phosphohexose isomerase;glucose 6-phosphate isomerase;Glucose-6-phosphate isomerase (arm_PGLUCISOM-RXN), EC 5.3.1.9
   D-glucopyranose-6-phosphate [cytoplasm] -> pmet_PGLUCISOM-RXN [0]
   Genes: KAI7835527.1 and KAI7837397.1 Closed in the default model.

sucrose biosynthesis III
1. glucose-6-phosphate isomerase;phosphoglucose isomerase;phosphohexose isomerase;glucose 6-phosphate isomerase;Glucose-6-phosphate isomerase (arm_PGLUCISOM-RXN), EC 5.3.1.9
   D-glucopyranose-6-phosphate [cytoplasm] -> pmet_PGLUCISOM-RXN [0]
   Genes: KAI7835527.1 and KAI7837397.1 Closed in the default model.

ophthalmate biosynthesis
1. (S)-2-aminobutanoate aminotransferase (arm_RXN-20408)
   2-oxoglutarate [mitochondrion] + CPD0-1942 [mitochondrion] -> pmet_RXN-20408 [0]
   Genes: KAI7837354.1 and KAI7841522.1 Closed in the default model.